Chorismate biosynthesis in Frisingicoccus caecimuris

Class: Metabolic intermediate biosynthesis. Proteins placed by automatic annotation (unreviewed entries).

Sub-pathway: chorismate from D-erythrose 4-phosphate and phosphoenolpyruvate
Step 1 of 7: 3-deoxy-7-phosphoheptulonate synthase (EC 2.5.1.54). Genes: EV212_101226 (A0A4R2LDB0)
  D-erythrose 4-phosphate + phosphoenolpyruvate + H2O = 7-phospho-2-dehydro-3-deoxy-D-arabino-heptonate + phosphate [RHEA:14717]
Step 2 of 7: 3-dehydroquinate synthase (EC 4.2.3.4). Genes: aroB (EV212_10148, A0A4V2SE13)
  7-phospho-2-dehydro-3-deoxy-D-arabino-heptonate = 3-dehydroquinate + phosphate [RHEA:21968]
Step 3 of 7: 3-dehydroquinate dehydratase (EC 4.2.1.10). Genes: aroD (EV212_101407, A0A4R2LLS9)
  3-dehydroquinate = 3-dehydroshikimate + H2O [RHEA:21096]
Step 4 of 7: shikimate dehydrogenase (NADP(+)) (EC 1.1.1.25); quinate/shikimate dehydrogenase [NAD(P)(+)] (EC 1.1.1.282); quinate/shikimate dehydrogenase (NAD(+)) (EC 1.1.1.24). Genes: aroE (EV212_104235, A0A4V2SDU3)
  shikimate + NADP(+) = 3-dehydroshikimate + NADPH + H(+) [RHEA:17737]
  shikimate + NAD(+) = 3-dehydroshikimate + NADH + H(+) [RHEA:17741]
  L-quinate + NAD(+) = 3-dehydroquinate + NADH + H(+) [RHEA:22364]
Step 4 of 7: shikimate dehydrogenase (NADP(+)) (EC 1.1.1.25); quinate/shikimate dehydrogenase [NAD(P)(+)] (EC 1.1.1.282); quinate/shikimate dehydrogenase (NAD(+)) (EC 1.1.1.24). Genes: aroE (EV212_101408, A0A4R2LJL2)
  shikimate + NADP(+) = 3-dehydroshikimate + NADPH + H(+) [RHEA:17737]
  L-quinate + NAD(+) = 3-dehydroquinate + NADH + H(+) [RHEA:22364]
  shikimate + NAD(+) = 3-dehydroshikimate + NADH + H(+) [RHEA:17741]
Step 5 of 7: shikimate kinase (EC 2.7.1.71). Genes: aroK (EV212_10626, A0A4R2LC39), aroK (EV212_101411, A0A4V2SE46)
  shikimate + ATP = 3-phosphoshikimate + ADP + H(+) [RHEA:13121]
Step 6 of 7: 3-phosphoshikimate 1-carboxyvinyltransferase (EC 2.5.1.19). Genes: aroA (EV212_101279, A0A4R2LFQ8)
  3-phosphoshikimate + phosphoenolpyruvate = 5-O-(1-carboxyvinyl)-3-phosphoshikimate + phosphate [RHEA:21256]
Step 7 of 7: chorismate synthase (EC 4.2.3.5). Genes: aroC (EV212_11641, A0A4R2L8X3)
  5-O-(1-carboxyvinyl)-3-phosphoshikimate = chorismate + phosphate [RHEA:21020]
